EMBL GEMs Blattabacterium cuenoti BPAA, a genome-scale metabolic model of Blattabacterium cuenoti BPAA: subsystems with one or two reactions
The model file names no subsystems; reactions are grouped by the subsystem or pathway that their identifiers have in BiGG, VMH, KEGG or MetaCyc, so a group may be only a fragment of its pathway.

2PG transport
- H+ [extracellular space] + D-Glycerate 2-phosphate [extracellular space] ⇌ D-Glycerate 2-phosphate [cytosol] + H+ [cytosol]. D Glycerate 2 phosphate transport inout via proton symport, no gene assigned.

Ubiquinone and other terpenoid-quinone biosynthesis
- 2-Oxoglutarate + H+ + Isochorismate → 2-Succinyl-6-hydroxy-2,4-cyclohexadiene-1-carboxylate + CO2 + Pyruvate in the cytosol. 2 succinyl 6 hydroxy 2 4 cyclohexadiene 1 carboxylate synthase (EC 2.2.1.9, 2.5.1.64, 4.1.1.71), encoded by WP_015430163.1.

Vitamins and Cofactor Biosynthesis
- CoA + H2O → 2 H+ + Pantetheine 4'-phosphate + Adenosine 3',5'-bisphosphate in the cytosol. Acyl Carrier Protein Synthase (EC 3.6.1.-), no gene assigned.

Pyruvate metabolism
- Acetate + Succinyl-CoA ⇌ Acetyl-CoA + Succinate in the cytosol. Succinyl-CoA:acetate CoA transferase (EC 2.8.3.18), no gene assigned.
- Acetyl-CoA + 2 H+ + 2 NADH → CoA + Ethanol + 2 NAD+ in the cytosol. Acetaldehyde dehydrogenase, no gene assigned.

Nucleotide Metabolism
- AMP + Inorganic triphosphate ⇌ ADP + Diphosphate in the cytosol. Adenylate kinase (Inorganic triphosphate) (EC 2.7.4.3), encoded by WP_015430018.1.
- ATP + Ammonium + UTP → ADP + CTP + 2 H+ + Phosphate in the cytosol. CTP synthase  NH3 (EC 6.3.4.2), encoded by WP_015430015.1.

Nucleotides
- DAMP + DATP ⇌ 2 DADP in the cytosol. Adenylate kinase (d form), encoded by WP_015430018.1.
- CTP + DCMP ⇌ CDP + DCDP in the cytosol. Adenylate kinase, no gene assigned.

IMP Biosynthesis
- 5-amino-1-(5-phospho-D-ribosyl)imidazole + CO2 ⇌ 5-amino-1-(5-phospho-D-ribosyl)imidazole-4-carboxylate + H+ in the cytosol. Phosphoribosylaminoimidazole carboxylase (EC 4.1.1.21), encoded by WP_015429774.1.

TCA cycle
- NAD+ + Dihydrolipoamide → H+ + NADH + Lipoamide in the cytosol. Pyruvate dehydrogenase (dihydrolipoamide dehydrogenase) reversible (EC 1.8.1.4), encoded by WP_015430077.1.
- 2-Oxoglutarate + H+ + Lipoamide ⇌ CO2 + S Succinyldihydrolipoamide in the cytosol. Oxoglutarate dehydrogenase (lipoamide) (EC 1.2.4.2), no gene assigned.

Stickland Reaction
- 2-Oxoglutarate + D-Alanine ⇌ D-Glutamate + Pyruvate in the cytosol. D-alanine transaminase (EC 2.6.1.21), no gene assigned.

Phenylalanine, tyrosine and tryptophan biosynthesis
- Chorismate + Ammonium → Anthranilate + H+ + H2O + Pyruvate in the cytosol. Anthranilate synthase 2 (EC 4.1.3.27), encoded by WP_015429838.1 and WP_041178665.1.

Purine metabolism
- ATP + Deoxyguanosine → ADP + DGMP + H+ in the cytosol. Deoxyguanosine kinase (EC 2.7.1.113, 2.7.1.145, 2.7.1.74), no gene assigned.

Folate biosynthesis
- Dihydroneopterin → Glycolaldehyde + 2 Amino 4 hydroxy 6 hydroxymethyl 7 8 dihydropteridine in the cytosol. Dihydroneopterin aldolase, encoded by WP_015429639.1.

Polyprenyl Metabolism
- Farnesyl diphosphate + 7 Isopentenyl diphosphate → 7 Diphosphate + All trans Decaprenyl diphosphate in the cytosol. Decaprenyl synthase (EC 2.5.1.91), no gene assigned.
- Isopentenyl diphosphate + All trans Decaprenyl diphosphate → Diphosphate + Undecaprenyl diphosphate in the cytosol. Undecaprenyl-diphosphate synthase, encoded by WP_041178678.1.

Fatty Acid Metabolism
- ATP + 9 CoA + 7 FAD + 8 H2O + 8 NAD+ + Octadecenoate (n-C18:1) → 9 Acetyl-CoA + AMP + 7 FADH2 + 8 H+ + 8 NADH + Diphosphate in the cytosol. FAO10, no gene assigned.
- ATP + 9 CoA + 8 FAD + 8 H2O + 8 NAD+ + Octadecanoate (n-C18:0) → 9 Acetyl-CoA + AMP + 8 FADH2 + 8 H+ + 8 NADH + Diphosphate in the cytosol. Fatty acid oxidation (octadecanoate), no gene assigned.

Central Metabolism
- Menaquinone 8 [cytosol] + Succinate [cytosol] + 2 H+ [periplasm] → Fumarate [cytosol] + 2 H+ [cytosol] + Menaquinol 8 [cytosol]. Fumarate reductase / succinate dehydrogenase (irreversible) (periplasmic, membrane potential dissipating), encoded by WP_015430071.1 and WP_015430072.1 and WP_015430073.1.
- FAD + Glycerol 3-phosphate → Dihydroxyacetone phosphate + FADH2 in the cytosol. Glycerol-3-phosphate dehydrogenase (FAD) (EC 1.1.99.5), encoded by WP_015429801.1.

Galactose metabolism
- Alpha-D-Galactose 1-phosphate + H+ + UTP ⇌ Diphosphate + UDPgalactose in the cytosol. Galactose 1 phosphate uridylyltransferase (EC 2.7.7.64), no gene assigned.

Glycine, serine and threonine metabolism
- Glycine + H+ + Lipoylprotein → CO2 + S Aminomethyldihydrolipoylprotein in the cytosol. Glycine-cleavage complex (EC 1.4.4.2), no gene assigned.

One carbon pool by folate
- 5,6,7,8-Tetrahydrofolate + S Aminomethyldihydrolipoylprotein → 5,10-Methylenetetrahydrofolate + Ammonium + Dihydrolipolprotein in the cytosol. Glycine cleavage complex (EC 2.1.2.10), encoded by WP_015430045.1 or (WP_015429841.1 and WP_015430045.1).

Glutamate metabolism
- L-Glutamate + H2O + NAD+ → 2-Oxoglutarate + H+ + NADH + Ammonium in the cytosol. Glutamate dehydrogenase  NAD (EC 1.4.1.4), encoded by WP_015430102.1.
- L-Glutamate + H2O + NADP+ ⇌ 2-Oxoglutarate + H+ + NADPH + Ammonium in the cytosol. Glutamate dehydrogenase (NADP) (EC 1.4.1.4), encoded by WP_015430102.1.

Nitrogen metabolism
- CO2 + 5,10-Methylenetetrahydrofolate + NADH + Ammonium → Glycine + NAD+ + 5,6,7,8-Tetrahydrofolate in the cytosol. GLYCL 2 (EC 2.1.2.10), encoded by WP_015430045.1.
- Ubiquinol-8 [cytosol] + Nitrate [periplasm] → Ubiquinone-8 [cytosol] + H2O [periplasm] + Nitrite [periplasm]. Nitrate reductase (Ubiquinol-8), no gene assigned.

Butanoate metabolism
- CO2 + H2O ⇌ H+ + Bicarbonate in the cytosol. HCO3 equilibration reaction (EC 4.2.1.1), spontaneous (no gene).

Energy Metabolism
- 2 H2 + NADP+ + Ferredoxin (oxidized form 4:2) ⇌ 3 H+ + NADPH + Ferredoxin (reduced form 4:2) in the cytosol. Ferredoxin NADPH linked hydrogenase, no gene assigned.
- FADH2 + 2 NAD+ + Ferredoxin (reduced form 4:2) ⇌ FAD + 2 NADH + Ferredoxin (oxidized form 4:2) in the cytosol. NAD:FAD oxidoreductase, no gene assigned.

Pyrimidine metabolism
- Cytidine + ITP → CMP + H+ + IDP in the cytosol. ITP:cytidine 5'-phosphotransferase (EC 2.7.1.48), no gene assigned.

NAD Metabolism
- ATP + Deamino-NAD+ + L-Glutamine + H2O → AMP + L-Glutamate + H+ + NAD+ + Diphosphate in the cytosol. Nicotinate-mononucleotide adenylyltransferase (EC 6.3.5.1), encoded by WP_015429689.1.
- Phosphate + N Ribosylnicotinamide C11H15N2O5 ⇌ H+ + Nicotinamide + Alpha-D-Ribose 1-phosphate in the cytosol. Purine nucleoside phosphorylase (EC 2.4.2.1), encoded by WP_015429880.1.

Nicotinate and nicotinamide metabolism
- H+ + Nicotinate + 5-Phospho-alpha-D-ribose 1-diphosphate → Nicotinate D-ribonucleotide + Diphosphate in the cytosol. NAPRTase (EC 2.4.2.11), encoded by WP_015430025.1.

Other
- H+ + Ammonia ⇌ Ammonium in the cytosol. Ammomnium proton dissociation, spontaneous (no gene).

Biomass and maintenance functions
- ATP + H2O → ADP + H+ + Phosphate in the cytosol. Nucleoside-triphosphatase (ATP) (EC 3.6.4.9), encoded by WP_015430011.1 or WP_023469944.1.
- ATP + H2O → ADP + H+ + Phosphate in the cytosol. ATP maintenance requirement (EC 3.6.1.15, 3.6.1.3, 3.6.1.5), spontaneous (no gene).

Nitrite metabolism
- Nitrate + Reduced thioredoxin → H2O + Nitrite + Oxidized thioredoxin in the cytosol. NTRARz, encoded by WP_015429906.1.

Amino Acid Metabolism
- N2-Acetyl-L-ornithine + L-Glutamate ⇌ N-Acetyl-L-glutamate + Ornithine in the cytosol. Ornithine transacetylase (EC 2.3.1.35), no gene assigned.
- L-Homoserine + O-Phospho-L-serine → O-Phospho-L-homoserine + L-Serine in the cytosol. Phosphoserine:homoserine phosphotransferase, no gene assigned.

Photorespiration/Glyoxylate Degredation
- H+ + Oxalate → CO2 + Formate in the cytosol. Oxalate decarboxylase (EC 4.1.1.2), no gene assigned.

Glycine and Serine Metabolism
- 3-Phospho-D-glycerate + NAD+ → 3-Phosphohydroxypyruvate + H+ + NADH in the cytosol. Phosphoglycerate dehydrogenase (EC 1.1.1.95), encoded by WP_015429960.1.
- 3-Phosphohydroxypyruvate + L-Glutamate → 2-Oxoglutarate + O-Phospho-L-serine in the cytosol. Phosphoserine transaminase (EC 2.6.1.52), encoded by WP_015429830.1.

Nucleotides and nucleic acids
- ATP + 2-(Formamido)-N1-(5-phospho-D-ribosyl)acetamidine → ADP + 5-amino-1-(5-phospho-D-ribosyl)imidazole + H+ + Phosphate in the cytosol. Phosphoribosylaminoimidazole synthetase (EC 6.3.3.1), encoded by WP_015429777.1.

Vitamin B6 metabolism
- O2 + Pyridoxine → Hydrogen peroxide + Pyridoxal in the cytosol. Pyridoxine oxidase (EC 1.4.3.5), encoded by WP_015430169.1.

Pyridoxine Metabolism
- 2 Hydrogen peroxide + Pyridoxamine → 2 H2O + Ammonium + 0.5 O2 + Pyridoxal in the cytosol. Pyridoxal oxidase (EC 1.4.3.5), encoded by WP_015430169.1.

Pentose and glucuronate interconversions
- ATP + D-Ribulose → ADP + H+ + D-Ribulose 5-phosphate in the cytosol. RBK Dr (EC 2.7.1.16, 2.7.1.47), no gene assigned.

Phosphate and sulfur
- 4 H+ + 3 NADPH + Sulfite → 3 H2O + Hydrogen sulfide + 3 NADP+ in the cytosol. Sulfite reductase  NADPH2 (EC 1.8.1.2), encoded by WP_015429961.1.